# Pathways of neurodegeneration - multiple diseases - Ursus americanus (American black bear) (part 2 of 2)
KEGG pathway uar05022
Organism: Ursus americanus (American black bear) (Eukaryotes > Animals > Mammals > Carnivora)
Genes are placed on KEGG's reference pathway by orthology. The organism may not use every step.

Genes:
- NDUFA2 (123790272): NADH dehydrogenase [ubiquinone] 1 alpha subcomplex subunit 2 [K03946]
- NDUFA3 (123786983): NADH dehydrogenase [ubiquinone] 1 alpha subcomplex subunit 3 [K03947]
- 123793221: NADH dehydrogenase (ubiquinone) 1 alpha subcomplex subunit 3 [K03947]
- 123780485: NADH dehydrogenase (ubiquinone) 1 alpha subcomplex subunit 4 [K03948]
- 123786465: NADH dehydrogenase (ubiquinone) 1 alpha subcomplex subunit 4 [K03948]
- COXFA4L2 (123787225): NADH dehydrogenase [ubiquinone] 1 alpha subcomplex subunit 4-like 2 [K03948]
- COXFA4 (123789236): cytochrome c oxidase subunit NDUFA4 [K03948]
- NDUFA5 (123789009): NADH dehydrogenase [ubiquinone] 1 alpha subcomplex subunit 5 isoform X1 [K03949]
- NDUFA6 (123780547): NADH dehydrogenase [ubiquinone] 1 alpha subcomplex subunit 6 [K03950]
- NDUFA7 (123777567): NADH dehydrogenase [ubiquinone] 1 alpha subcomplex subunit 7 [K03951]
- NDUFA8 (123788004): NADH dehydrogenase [ubiquinone] 1 alpha subcomplex subunit 8 [K03952]
- NDUFA9 (123781567): NADH dehydrogenase [ubiquinone] 1 alpha subcomplex subunit 9, mitochondrial isoform X1 [K03953]
- NDUFA10 (123790007): NADH dehydrogenase [ubiquinone] 1 alpha subcomplex subunit 10, mitochondrial isoform X1 [K03954]
- NDUFAB1 (123778825): acyl carrier protein, mitochondrial [K03955]
- NDUFA11 (123779018): NADH dehydrogenase [ubiquinone] 1 alpha subcomplex subunit 11 [K03956]
- 123778638: NADH dehydrogenase (ubiquinone) 1 beta subcomplex subunit 1 [K03957]
- NDUFB1 (123798882): NADH dehydrogenase [ubiquinone] 1 beta subcomplex subunit 1 [K03957]
- NDUFB2 (123788874): NADH dehydrogenase [ubiquinone] 1 beta subcomplex subunit 2, mitochondrial [K03958]
- NDUFB3 (123798195): NADH dehydrogenase [ubiquinone] 1 beta subcomplex subunit 3 [K03959]
- NDUFB4 (123784016): NADH dehydrogenase [ubiquinone] 1 beta subcomplex subunit 4 [K03960]
- NDUFB5 (123786415): NADH dehydrogenase [ubiquinone] 1 beta subcomplex subunit 5, mitochondrial [K03961]
- NDUFB6 (123781024): NADH dehydrogenase [ubiquinone] 1 beta subcomplex subunit 6 isoform X1 [K03962]
- NDUFB7 (123801757): NADH dehydrogenase [ubiquinone] 1 beta subcomplex subunit 7 [K03963]
- NDUFB8 (123795870): NADH dehydrogenase [ubiquinone] 1 beta subcomplex subunit 8, mitochondrial [K03964]
- NDUFB9 (123797719): NADH dehydrogenase [ubiquinone] 1 beta subcomplex subunit 9 [K03965]
- NDUFB10 (123783789): NADH dehydrogenase [ubiquinone] 1 beta subcomplex subunit 10 [K03966]
- NDUFC1 (123793273): NADH dehydrogenase [ubiquinone] 1 subunit C1, mitochondrial [K03967]
- NDUFC2 (123804239): NADH dehydrogenase [ubiquinone] 1 subunit C2 [K03968]
- CHRM1 (123789797): muscarinic acetylcholine receptor M1 [K04129]
- CHRM3 (123795530): muscarinic acetylcholine receptor M3 [K04131]
- CHRM5 (123776435): muscarinic acetylcholine receptor M5 [K04133]
- GPR37 (123789002): prosaposin receptor GPR37 [K04243]
- PPP3CC (123777460): serine/threonine-protein phosphatase 2B catalytic subunit gamma isoform isoform X1 [K04348; EC 3.1.3.16]
- PPP3CB (123782828): serine/threonine-protein phosphatase 2B catalytic subunit beta isoform isoform X1 [K04348; EC 3.1.3.16]
- PPP3CA (123788880): serine/threonine-protein phosphatase 2B catalytic subunit alpha isoform isoform X1 [K04348; EC 3.1.3.16]
- BDNF (123799466): brain-derived neurotrophic factor [K04355]
- BRAF (123788872): serine/threonine-protein kinase B-raf isoform X1 [K04365; EC 2.7.11.1]
- RAF1 (123802053): RAF proto-oncogene serine/threonine-protein kinase isoform X1 [K04366; EC 2.7.11.1]
- MAP2K1 (123800861): dual specificity mitogen-activated protein kinase kinase 1 isoform X1 [K04368; EC 2.7.12.2]
- MAP2K2 (123796818): dual specificity mitogen-activated protein kinase kinase 2 [K04369; EC 2.7.12.2]
- MAPK3 (123784602): mitogen-activated protein kinase 3 [K04371; EC 2.7.11.24]
- MAPK1 (123795639): mitogen-activated protein kinase 1 [K04371; EC 2.7.11.24]
- ATF4 (123780649): cyclic AMP-dependent transcription factor ATF-4 [K04374]
- MAPT (123803222): LOW QUALITY PROTEIN: microtubule-associated protein tau [K04380]
- IL1A (123799742): interleukin-1 alpha [K04383]
- AXIN2 (123803074): axin-2 isoform X1 [K04385]
- FASLG (123803052): tumor necrosis factor ligand superfamily member 6 [K04389]
- FAS (123795545): tumor necrosis factor receptor superfamily member 6 [K04390]
- RAC1 (123802589): ras-related C3 botulinum toxin substrate 1 [K04392]
- CASP7 (123795973): caspase-7 [K04397; EC 3.4.22.60]
- CASP8 (123798200): caspase-8 isoform X1 [K04398; EC 3.4.22.61]
- CASP9 (123777792): caspase-9 isoform X1 [K04399; EC 3.4.22.62]
- MAP3K10 (123784117): mitogen-activated protein kinase kinase kinase 10 [K04418; EC 2.7.11.25]
- MAP3K5 (123803353): mitogen-activated protein kinase kinase kinase 5 isoform X1 [K04426; EC 2.7.11.25]
- MAP2K7 (123777544): dual specificity mitogen-activated protein kinase kinase 7 isoform X1 [K04431; EC 2.7.12.2]
- MAP2K3 (123779716): dual specificity mitogen-activated protein kinase kinase 3 [K04432; EC 2.7.12.2]
- MAP2K6 (123803240): dual specificity mitogen-activated protein kinase kinase 6 isoform X1 [K04433; EC 2.7.12.2]
- MAPK10 (123788054): mitogen-activated protein kinase 10 isoform X1 [K04440; EC 2.7.11.24]
- MAPK9 (123790496): mitogen-activated protein kinase 9 isoform X1 [K04440; EC 2.7.11.24]
- MAPK8 (123800287): mitogen-activated protein kinase 8 isoform X1 [K04440; EC 2.7.11.24]
- MAPK13 (123776209): mitogen-activated protein kinase 13 [K04441; EC 2.7.11.24]
- MAPK14 (123776212): mitogen-activated protein kinase 14 isoform X1 [K04441; EC 2.7.11.24]
- MAPK12 (123803776): mitogen-activated protein kinase 12 [K04441; EC 2.7.11.24]
- MAPK11 (123803793): mitogen-activated protein kinase 11 [K04441; EC 2.7.11.24]
- DDIT3 (123787214): DNA damage-inducible transcript 3 protein [K04452]
- PSEN1 (123799015): presenilin-1 isoform X1 [K04505; EC 3.4.23.-]
- CAMK2G (123782837): calcium/calmodulin-dependent protein kinase type II subunit gamma isoform X1 [K04515; EC 2.7.11.17]
- CAMK2B (123789460): calcium/calmodulin-dependent protein kinase type II subunit beta isoform X1 [K04515; EC 2.7.11.17]
- CAMK2D (123793341): calcium/calmodulin-dependent protein kinase type II subunit delta isoform X1 [K04515; EC 2.7.11.17]
- CAMK2A (123803651): calcium/calmodulin-dependent protein kinase type II subunit alpha isoform X1 [K04515; EC 2.7.11.17]
- IL1B (123799741): interleukin-1 beta [K04519]
- APP (123784172): amyloid beta A4 protein [K04520]
- PSEN2 (123791662): presenilin 2 [K04522; EC 3.4.23.-]
- SNCA (123789271): alpha-synuclein [K04528]
- HTT (123775561): huntingtin [K04533]
- UBE2L3 (123795643): ubiquitin-conjugating enzyme E2 L3 [K04552; EC 2.3.2.23]
- 123801889: ubiquitin-conjugating enzyme E2 L3-like [K04552; EC 2.3.2.23]
- UBE2L6 (123785059): ubiquitin/ISG15-conjugating enzyme E2 L6 isoform X1 [K04553; EC 2.3.2.23]
- UBE2J2 (123796092): ubiquitin-conjugating enzyme E2 J2 [K04554; EC 2.3.2.23]
- UBE2G2 (123778779): ubiquitin-conjugating enzyme E2 G2 isoform X1 [K04555; EC 2.3.2.23]
- PRKN (123797535): E3 ubiquitin-protein ligase parkin isoform X1 [K04556; EC 2.3.2.31]
- SEPTIN5 (123803588): septin-5 isoform X1 [K04557]
- SNCAIP (123790421): synphilin-1 [K04558]
- HIP1 (123784753): huntingtin-interacting protein 1 isoform X1 [K04559]
- STX1A (123784739): syntaxin-1A [K04560]
- SOD1 (123784194): superoxide dismutase [Cu-Zn] [K04565; EC 1.15.1.1]
- CCS (123778443): copper chaperone for superoxide dismutase [K04569]
- BCL2L1 (123798690): bcl-2-like protein 1 [K04570]
- NEFL (123777449): neurofilament light polypeptide [K04572]
- NEFM (123777451): neurofilament medium polypeptide (neurofilament 3) [K04573]
- NEFH (123788256): neurofilament heavy polypeptide [K04574]
- ALS2 (123798207): alsin isoform X1 [K04575]
- GRM1 (123797395): metabotropic glutamate receptor 1 isoform X1 [K04603]
- GRM5 (123792340): metabotropic glutamate receptor 5 isoform X1 [K04604]
- GNAQ (123781527): guanine nucleotide-binding protein G(q) subunit alpha isoform X1 [K04634]
- IFT57 (123784085): intraflagellar transport protein 57 homolog [K04638]
- HAP1 (123781927): huntingtin-associated protein 1 [K04647]
- DCTN1 (123786070): dynactin subunit 1 isoform X1 [K04648]
- BID (123778036): BH3-interacting domain death agonist isoform X1 [K04726]
- RELA (123778302): transcription factor p65 [K04735]
- LOC123792512 (123792512): caspase 12 [K04741; EC 3.4.22.-]
- LOC123790761 (123790761): nicotinic acetylcholine receptor alpha-7 [K04809]
- CACNA1B (123796292): voltage-dependent N-type calcium channel subunit alpha-1B isoform X1 [K04849]
- CACNA1C (123777895): voltage-dependent L-type calcium channel subunit alpha-1C [K04850]
- CACNA1D (123798762): voltage-dependent L-type calcium channel subunit alpha-1D isoform X1 [K04851]
- CACNA1F (123797184): voltage-dependent L-type calcium channel subunit alpha-1F isoform X1 [K04853]
- CACNA1S (123785763): LOW QUALITY PROTEIN: voltage-dependent L-type calcium channel subunit alpha-1S [K04857]
- ITPR1 (123799165): inositol 1,4,5-trisphosphate receptor type 1 isoform X1 [K04958]
- ITPR2 (123801684): inositol 1,4,5-trisphosphate receptor type 2 [K04959]
- ITPR3 (123790908): inositol 1,4,5-trisphosphate receptor type 3 [K04960]
- RYR1 (123784559): ryanodine receptor 1 [K04961]
- RYR2 (123795526): ryanodine receptor 2 [K04962]
- RYR3 (123803932): LOW QUALITY PROTEIN: ryanodine receptor 3 [K04963]
- TRPC3 (123793117): transient receptor potential cation channel subfamily C member 3 [K04966]
- SLC6A3 (123799122): sodium-dependent dopamine transporter [K05036]
- TNFRSF1B (123779623): tumor necrosis factor receptor superfamily member 1B isoform X1 [K05141]
- GRIA1 (123788517): glutamate receptor 1 isoform X1 [K05197]
- GRIA2 (123793191): glutamate receptor 2 [K05198]
- GRIA3 (123797198): LOW QUALITY PROTEIN: glutamate receptor 3 [K05199]
- GRIA4 (123792514): glutamate receptor 4 isoform X1 [K05200]
- GRIN1 (123796318): glutamate receptor ionotropic, NMDA 1 isoform X1 [K05208]
- GRIN2A (123783633): glutamate receptor ionotropic, NMDA 2A [K05209]
- GRIN2B (123781746): glutamate receptor ionotropic, NMDA 2B [K05210]
- GRIN2C (123803192): glutamate receptor ionotropic, NMDA 2C [K05211]
- GRIN2D (123776356): glutamate receptor ionotropic, NMDA 2D [K05212]
- IL6 (123788681): interleukin-6 [K05405]
- TBK1 (123787173): serine/threonine-protein kinase TBK1 isoform X1 [K05410; EC 2.7.11.10]
- CSF1 (123795095): macrophage colony-stimulating factor 1 isoform X1 [K05453]
- UCHL1 (123804046): ubiquitin carboxyl-terminal hydrolase isozyme L1 [K05611; EC 3.4.19.12]
- PRNP (123799460): major prion protein [K05634]
- PARK7 (123796171): Parkinson disease protein 7 [K05687; EC 3.5.1.124]
- PINK1 (123782135): serine/threonine-protein kinase PINK1, mitochondrial [K05688; EC 2.7.11.1]
- ATP2A3 (123776916): sarcoplasmic/endoplasmic reticulum calcium ATPase 3 isoform X1 [K05853; EC 7.2.2.10]
- ATP2A2 (123779203): sarcoplasmic/endoplasmic reticulum calcium ATPase 2 [K05853; EC 7.2.2.10]
- ATP2A1 (123784585): sarcoplasmic/endoplasmic reticulum calcium ATPase 1 isoform X1 [K05853; EC 7.2.2.10]
- PLCB3 (123778465): 1-phosphatidylinositol 4,5-bisphosphate phosphodiesterase beta-3 [K05858; EC 3.1.4.11]
- PLCB1 (123799710): 1-phosphatidylinositol 4,5-bisphosphate phosphodiesterase beta-1 isoform X1 [K05858; EC 3.1.4.11]
- PLCB4 (123799736): 1-phosphatidylinositol 4,5-bisphosphate phosphodiesterase beta-4 [K05858; EC 3.1.4.11]
- PLCB2 (123804253): 1-phosphatidylinositol 4,5-bisphosphate phosphodiesterase beta-2 isoform X1 [K05858; EC 3.1.4.11]
- VDAC1 (123790351): voltage-dependent anion-selective channel protein 1 [K05862]
- SLC25A4 (123784508): ADP/ATP translocase 1 [K05863]
- SLC25A5 (123787795): ADP/ATP translocase 2 [K05863]
- SLC25A31 (123793297): ADP/ATP translocase 4 [K05863]
- SLC25A6 (123802759): ADP/ATP translocase 3 [K05863]
- PPID (123793182): peptidyl-prolyl cis-trans isomerase D isoform X1 [K05864; EC 5.2.1.8]
- MFN2 (123779618): mitofusin-2 [K06030; EC 3.6.5.-]
- PPP3R2 (123781022): calcineurin subunit B type 2 [K06268]
- PPP3R1 (123786008): calcineurin subunit B type 1 isoform X1 [K06268]
- ADRM1 (148108013): 26S proteasome regulatory subunit N13 [K06691]
- PSMD9 (123779456): 26S proteasome non-ATPase regulatory subunit 9 [K06693]
- MTOR (123779112): LOW QUALITY PROTEIN: serine/threonine-protein kinase mTOR [K07203; EC 2.7.11.1]
- TUBA8 (123778141): tubulin alpha-8 chain isoform X1 [K07374]
- TUBA4A (123779439): tubulin alpha-4A chain [K07374]
- 123785735: tubulin alpha-8 chain [K07374]
- TUBA1A (123794780): tubulin alpha-1A chain [K07374]
- TUBA1C (123794781): tubulin alpha-1C chain [K07374]
- TUBA1B (123794782): tubulin alpha-1B chain [K07374]
- 123795654: tubulin alpha-3 chain [K07374]
- TUBAL3 (123802293): tubulin alpha chain-like 3 [K07374]
- 123803591: tubulin alpha-3 chain [K07374]
- TUBB3 (123776644): tubulin beta-3 chain [K07375]
- TUBB4A (123779017): tubulin beta-4A chain [K07375]
- TUBB (123794276): tubulin beta chain [K07375]
- TUBB4B (123796304): tubulin beta-4B chain [K07375]
- TUBB2A (123801487): tubulin beta-2A chain [K07375]
- TUBB2B (123801555): tubulin beta-2B chain [K07375]
- TUBB1 (123803293): tubulin beta-1 chain [K07375]
- TUBB6 (123803542): tubulin beta-6 chain [K07375]
- PRPH (123794638): peripherin [K07607]
- KRAS (123801699): GTPase KRas isoform X1 [K07827]
- NRAS (123795037): GTPase NRas [K07828]
- RAB1A (123785998): ras-related protein Rab-1A [K07874]
- RAB5A (123788339): ras-related protein Rab-5A [K07887]
- RAB8A (123779934): LOW QUALITY PROTEIN: ras-related protein Rab-8A [K07901]
- RAB39B (123786652): ras-related protein Rab-39B [K07925]
- NOX1 (123796195): NADPH oxidase 1 [K08008]
- ULK2 (123779782): serine/threonine-protein kinase ULK2 [K08269; EC 2.7.11.1]
- ATG13 (123785004): autophagy-related protein 13 isoform X1 [K08331]
- PIK3R4 (123788371): phosphoinositide 3-kinase regulatory subunit 4 [K08333; EC 2.7.11.1]
- BECN1 (123781873): beclin-1 isoform X1 [K08334]
- BECN2 (123790998): beclin-2 [K08334]
- HTRA2 (123786085): serine protease HTRA2, mitochondrial [K08669; EC 3.4.21.108]
- HSD17B10 (123793530): 3-hydroxyacyl-CoA dehydrogenase type-2 [K08683; EC 1.1.1.35, 1.1.1.178]
- 123782054: cytochrome c [K08738]
- CYCS (123789159): cytochrome c [K08738]
- 123798082: cytochrome c [K08738]
- UBB (123779762): polyubiquitin-B [K08770]
- UBC (123780227): polyubiquitin-C [K08770]
- 123798227: LOW QUALITY PROTEIN: polyubiquitin-like [K08770]
- LRRK2 (123778876): leucine-rich repeat serine/threonine-protein kinase 2 isoform X1 [K08844; EC 2.7.11.1]
- ARAF (123786515): serine/threonine-protein kinase A-Raf [K08845; EC 2.7.11.1]
- ERN1 (123802936): serine/threonine-protein kinase/endoribonuclease IRE1 [K08852; EC 2.7.11.1, 3.1.26.-]
- EIF2AK3 (123799721): eukaryotic translation initiation factor 2-alpha kinase 3 [K08860; EC 2.7.11.1]
- CSNK1A1 (123803631): casein kinase I isoform X1 [K08957; EC 2.7.11.1]
- CSNK1E (123780701): casein kinase I isoform X1 [K08960; EC 2.7.11.1]
- XBP1 (123788139): LOW QUALITY PROTEIN: X-box-binding protein 1 [K09027]
- ATF6 (123783524): cyclic AMP-dependent transcription factor ATF-6 alpha [K09054]
- TRAP1 (123783343): heat shock protein 75 kDa, mitochondrial [K09488]
- HSPA5 (123787974): endoplasmic reticulum chaperone BiP [K09490; EC 5.6.1.10]
- PPIF (123783021): peptidyl-prolyl cis-trans isomerase F, mitochondrial [K09565; EC 5.2.1.8]
- KIF5C (123782188): kinesin heavy chain isoform X1 [K10396; EC 5.6.1.3]
- KIF5B (123784881): kinesin-1 heavy chain [K10396; EC 5.6.1.3]
- KIF5A (123787210): LOW QUALITY PROTEIN: kinesin heavy chain [K10396; EC 5.6.1.3]
- KLC2 (123778455): kinesin light chain 2 isoform X1 [K10407]
- KLC1 (123778646): kinesin light chain 1 isoform X1 [K10407]
- KLC4 (123794663): kinesin light chain 4 isoform X1 [K10407]
- KLC3 (123800531): kinesin light chain 3 isoform X1 [K10407]
- DNAH3 (123778829): dynein axonemal heavy chain 3 [K10408]
- DNAH10 (123780016): dynein axonemal heavy chain 10 isoform X1 [K10408]
- DNAH8 (123784814): dynein axonemal heavy chain 8 [K10408]
- DNAH5 (123785430): dynein axonemal heavy chain 5 isoform X1 [K10408]
- DNAH11 (123789188): LOW QUALITY PROTEIN: dynein axonemal heavy chain 11 [K10408]
- DNAH14 (123791874): dynein axonemal heavy chain 14 isoform X1 [K10408]
- DNAH9 (123792072): dynein axonemal heavy chain 9 [K10408]
- DNAH2 (123792127): dynein axonemal heavy chain 2 [K10408]
- DNAH7 (123798316): dynein axonemal heavy chain 7 [K10408]
- DNAH1 (123798733): dynein axonemal heavy chain 1 [K10408]
- DNAH12 (123798782): dynein axonemal heavy chain 12 [K10408]
- DNAH6 (123799637): dynein axonemal heavy chain 6 [K10408]
- DNAH17 (123802924): LOW QUALITY PROTEIN: dynein axonemal heavy chain 17 [K10408]
- DNAI1 (123781205): dynein axonemal intermediate chain 1 [K10409]
- DNALI1 (123782262): axonemal dynein light intermediate polypeptide 1 [K10410]
- DNAL1 (123799003): dynein axonemal light chain 1 [K10411]
- DNAL4 (123780783): dynein axonemal light chain 4 isoform X1 [K10412]
- DCTN2 (123787213): dynactin subunit 2 isoform X1 [K10424]
- DCTN3 (123781238): LOW QUALITY PROTEIN: dynactin subunit 3 [K10425]
- DCTN4 (123803646): dynactin subunit 4 [K10426]
- DCTN5 (123778816): dynactin subunit 5 [K10427]
- DCTN6 (123780367): dynactin subunit 6 [K10428]
- 123786279: LOW QUALITY PROTEIN: dynactin subunit 6-like [K10428]
- MAP1LC3B (123776674): microtubule-associated proteins 1A/1B light chain 3B [K10435]
- 123790991: microtubule-associated proteins 1A/1B light chain 3C-like [K10435]
- MAP1LC3C (123791286): microtubule-associated proteins 1A/1B light chain 3C-like [K10435]
- MAP1LC3A (123798215): microtubule-associated proteins 1A/1B light chain 3A [K10435]
- UBE2G1 (123797118): ubiquitin-conjugating enzyme E2 G1 isoform X1 [K10575; EC 2.3.2.23]
- UBE2J1 (123798561): ubiquitin-conjugating enzyme E2 J1 [K10578; EC 2.3.2.23]
- UBA7 (123798673): ubiquitin-like modifier-activating enzyme 7 [K10698; EC 6.2.1.45]
- VAPB (123799353): vesicle-associated membrane protein-associated protein B/C [K10707]
- SEM1 (123789256): 26S proteasome complex subunit SEM1 [K10881]
- 123796487: 26S proteasome complex subunit SEM1-like [K10881]
- DNAI2 (123803179): dynein axonemal intermediate chain 2 [K11143]
- NDUFB11 (123787627): NADH dehydrogenase [ubiquinone] 1 beta subcomplex subunit 11, mitochondrial [K11351]
- NDUFA12 (123780731): NADH dehydrogenase [ubiquinone] 1 alpha subcomplex subunit 12 [K11352]
- 123803761: NADH dehydrogenase (ubiquinone) 1 alpha subcomplex subunit 12 [K11352]
- NDUFA13 (123779949): NADH dehydrogenase [ubiquinone] 1 alpha subcomplex subunit 13 [K11353]
- TOMM40L (123783567): mitochondrial import receptor subunit TOM40B [K11518]
- TOMM40 (123802247): mitochondrial import receptor subunit TOM40 homolog [K11518]
- DERL1 (123797739): Derlin-1 [K11519]
- CDK5R1 (123777080): cyclin-dependent kinase 5 activator 1 [K11716]
- DLG4 (123792170): disks large homolog 4 isoform X1 [K11828]
- ATXN3 (123798883): ataxin-3 [K11863; EC 3.4.22.-]
- PTGS2 (123801412): prostaglandin G/H synthase 2 [K11987; EC 1.14.99.1]
- CHMP2B (123784142): charged multivesicular body protein 2b [K12192]
- TANK (123781383): TRAF family member-associated NF-kappa-B activator isoform X1 [K12650]
- FUS (123784679): RNA-binding protein FUS [K13098]
- NOS1 (123778556): nitric oxide synthase, brain [K13240; EC 1.14.13.39]
- NOS2 (123776978): nitric oxide synthase, inducible isoform X1 [K13241; EC 1.14.13.39]
- VCP (123781007): transitional endoplasmic reticulum ATPase [K13525]
- BAK1 (123790912): bcl-2 homologous antagonist/killer [K14021]
- SQSTM1 (123790491): sequestosome-1 [K14381]
- VDAC2 (123782868): voltage-dependent anion-selective channel protein 2 [K15040]
- LOC123788811 (123788811): voltage-dependent anion channel protein 2 [K15040]
- VDAC3 (123780315): voltage-dependent anion-selective channel protein 3 isoform X1 [K15041]
- PDYN (123800499): proenkephalin-B [K15840]
- ACTR1B (123776008): beta-centractin [K16575]
- ACTR1A (123795907): alpha-centractin [K16575]
- ACTR10 (123800657): actin-related protein 10 [K16576]
- RB1CC1 (123786734): RB1-inducible coiled-coil protein 1 isoform X1 [K17589]
- ZFYVE1 (123799017): zinc finger FYVE domain-containing protein 1 [K17603]
- ATG14 (123800612): beclin 1-associated autophagy-related key regulator [K17889]
- ATG2A (123778272): autophagy-related protein 2 homolog A isoform X1 [K17906]
- ATG2B (123803919): autophagy-related protein 2 homolog B isoform X1 [K17906]
- WIPI2 (123802503): WD repeat domain phosphoinositide-interacting protein 2 isoform X1 [K17908]
- WIPI1 (123802964): WD repeat domain phosphoinositide-interacting protein 1 isoform X1 [K17908]
- AMBRA1 (123799572): activating molecule in BECN1-regulated autophagy protein 1 isoform X1 [K17985]
- SPG11 (123776391): spatacsin isoform X1 [K19026]
- PRKCB (123778823): protein kinase C beta type isoform X1 [K19662; EC 2.7.11.13]
- PRKCG (123786995): protein kinase C gamma type [K19663; EC 2.7.11.13]
- AGER (123790961): advanced glycosylation end product-specific receptor isoform X1 [K19722]
- ATG101 (123794727): autophagy-related protein 101 [K19730]
- OPTN (123789989): optineurin isoform X1 [K19946]
- SIGMAR1 (123781269): sigma non-opioid intracellular receptor 1 [K20719]
- MCU (123782996): calcium uniporter protein, mitochondrial [K20858]
- NRBF2 (123782954): nuclear receptor-binding factor 2 isoform X1 [K21246]
- MFN1 (123786410): mitofusin-1 [K21356; EC 3.6.5.-]
- ULK1 (123803317): serine/threonine-protein kinase ULK1 isoform X1 [K21357; EC 2.7.11.1]
- CYBB (123787655): LOW QUALITY PROTEIN: cytochrome b-245 heavy chain [K21421; EC 1.-.-.-]
- 123803818: NADPH oxidase 4-like isoform X1 [K21423; EC 1.6.3.-]
- FIG4 (123792945): phosphatidylinositol 3,5-bisphosphate 5-phosphatase [K22913; EC 3.1.3.-]
- TARDBP (123779093): TAR DNA-binding protein 43 [K23600]
- C9orf72 (123781095): guanine nucleotide exchange C9orf72 homolog isoform X1 [K23609]
- WDR41 (123791547): WD repeat-containing protein 41 isoform X1 [K23610]
- SMCR8 (123779771): guanine nucleotide exchange protein SMCR8 [K23611]
- ATXN1L (123800530): ataxin-1 [K23616]
- ATXN1 (123801513): ataxin-1 [K23616]
- ATXN2 (123779049): ataxin-2 isoform X1 [K23625]
- ATXN2L (123784588): ataxin-2-like protein isoform X1 [K23625]
- SPTBN2 (123778397): spectrin beta, non-erythrocytic 2 [K23932]
